Organism: Dracunculus medinensis. Proteins placed by automatic annotation (unreviewed entries).

Sub-pathway: alpha-D-mannose 1-phosphate from D-fructose 6-phosphate
Step 1 of 2: mannose-6-phosphate isomerase (EC 5.3.1.8). Genes: DME_LOCUS10382 (A0A0N4UKZ4), DME_LOCUS6062 (A0A158Q358)
  D-mannose 6-phosphate = D-fructose 6-phosphate [RHEA:12356]
Step 2 of 2: phosphomannomutase (EC 5.4.2.8). Genes: DME_LOCUS7416 (A0A0N4U899)
  alpha-D-mannose 1-phosphate = D-mannose 6-phosphate [RHEA:11140]

Not placed at a step:
Other members. Genes: DME_LOCUS5868 (A0A0N4U423)

Pathway: GDP-alpha-D-mannose biosynthesis (nucleotide-sugar biosynthesis) in Dracunculus medinensis.
